DUMP biosynthesis in Galactobacter caseinivorans

Class: Pyrimidine metabolism. Proteins placed by automatic annotation (unreviewed entries).

Sub-pathway: dUMP from dCTP
Step 1 of 1: dCTP deaminase (dUMP-forming) (EC 3.5.4.30). Genes: dcd (DWQ67_09895, A0A496PIE3)
  dCTP + 2 H2O = dUMP + NH4(+) + diphosphate [RHEA:19205]

Sub-pathway: dUMP from dCTP (dUTP route)
Step 2 of 2: dUTP diphosphatase (EC 3.6.1.23). Genes: dut (DWQ67_02475, A0A496PNF5)
  dUTP + H2O = dUMP + diphosphate + H(+) [RHEA:10248]
